Mycobactin biosynthesis in Micromonospora chersina

Class: Siderophore biosynthesis. Proteins placed by automatic annotation (unreviewed entries).

Other members. Genes: GA0070603_1898 (A0A1C6ULW0), GA0070603_1903 (A0A1C6ULX4)
